TCA cycle in Thermovirga lienii DSM 17291

Genome GCF_000233775.1 (Synergistota); 6 of 16 orthologous groups present.

- GltA, Citrate synthase (COG0372; EC 2.3.3.16): TLIE_RS01260 (WP_014162413.1, 238 aa)
- AcnA, Aconitase A (COG1048; EC 4.2.1.3): TLIE_RS08655 (WP_014163807.1, 644 aa)
- Icd, Isocitrate dehydrogenase (COG0538; EC 1.1.1.42): TLIE_RS08660 (WP_014163808.1, 420 aa)
- LeuB, Isocitrate dehydrogenase (COG0473; EC 1.1.1.42): TLIE_RS00705 (WP_014162309.1, 378 aa), TLIE_RS08115 (WP_014163696.1, 410 aa)
- TtdA, Fumarate hydratase class I, N-terminal domain (COG1951; EC 4.2.1.2): TLIE_RS01985 (WP_014162553.1, 284 aa)
- FumA, Fumarate hydratase class I, C-terminal domain (COG1838; EC 4.2.1.2): TLIE_RS01990 (WP_244406358.1, 186 aa)
Not found in this genome: AcnB (COG1049), IcdM (COG2838), SucA (COG0567), SucD (COG0074), SucC (COG0045), SdhA (COG1053), SdhB/FrdB (COG0479), FumC (COG0114), Mdh (COG0039), AllD (COG2055)
